Oxidative phosphorylation - Macrococcus equipercicus
KEGG pathway mequ00190
Organism: Macrococcus equipercicus (Prokaryotes > Bacteria > Bacilli > Macrococcus)
Genes are placed on KEGG's reference pathway by orthology. The organism may not use every step.
Only part of this genome's gene assignments is listed here.
Class: Metabolism > Energy metabolism

Reactions
- Succinate + Quinone => Fumarate + Hydroquinone. Quinone + Succinate <=> Hydroquinone + Fumarate (R02164, EC 1.3.5.1). Catalysed by succinate dehydrogenase flavoprotein subunit: sdhA (KFV11_07390); succinate dehydrogenase iron-sulfur subunit: sdhB (KFV11_07385).

Other genes on the map
- KFV11_03945: cytochrome ubiquinol oxidase subunit I [K00425; EC 7.1.1.7]
- KFV11_03950: cytochrome d ubiquinol oxidase subunit II [K00426; EC 7.1.1.7]
- KFV11_08855: RNA degradosome polyphosphate kinase [K00937; EC 2.7.4.1]
- atpB (KFV11_10015): F-type H+-transporting ATPase subunit a [K02108]
- atpE (KFV11_10010): F-type H+-transporting ATPase subunit c [K02110]
- atpA (KFV11_09995): F0F1 ATP synthase subunit alpha [K02111; EC 7.1.2.2, 7.2.2.1]
- atpD (KFV11_09985): F0F1 ATP synthase subunit beta [K02112; EC 7.1.2.2, 7.2.2.1]
- KFV11_09980: F0F1 ATP synthase subunit epsilon [K02114]
- KFV11_04100: heme o synthase [K02257; EC 2.5.1.141]
- KFV11_04095: heme A synthase [K02259; EC 1.17.99.9]
- KFV11_04110: cytochrome ubiquinol oxidase subunit I [K02274; EC 7.1.1.9]
- coxB (KFV11_04105): cytochrome c oxidase subunit II [K02275; EC 7.1.1.9]
- KFV11_04115: cytochrome c oxidase subunit 3 [K02276; EC 7.1.1.9]
- KFV11_04120: cytochrome C oxidase subunit IV family protein [K02277; EC 7.1.1.9]
- KFV11_03315: NAD(P)/FAD-dependent oxidoreductase [K03885; EC 1.6.5.9]
- KFV11_03330: NAD(P)/FAD-dependent oxidoreductase [K03885; EC 1.6.5.9]
- KFV11_06130: ubiquinol-cytochrome c reductase iron-sulfur subunit [K03886; EC 7.1.1.8]
- KFV11_06125: cytochrome b6 [K03887; EC 7.1.1.8]
- KFV11_06120: c-type cytochrome [K03888; EC 7.1.1.8]
- KFV11_09410: manganese-dependent inorganic pyrophosphatase [K15986; EC 3.6.1.1]

Modules complete in this genome
- Cytochrome bc1 complex respiratory unit (M00151)
- Cytochrome c oxidase, prokaryotes (M00155)
